L-lysine degradation via saccharopine pathway in Cadophora malorum

Class: Amino-acid degradation. Proteins placed by automatic annotation (unreviewed entries).

Other members. Genes: KGD2 (IFR04_003500, A0A8H8BTG6)
